One subsystem of EMBL GEMs Desulfobacterium vacuolatum DSM 3385, a genome-scale metabolic model of Desulfobacterium vacuolatum DSM 3385: 5 reactions and 5 genes.
The model file names no subsystems; reactions are grouped by the subsystem or pathway that their identifiers have in BiGG, VMH, KEGG or MetaCyc, so a group may be only a fragment of its pathway.

- H2O + 2-Methylprop-2-enoyl-CoA → (S)-3-Hydroxyisobutyryl-CoA in the cytosol. 3-hydroxyacyl-CoA dehydratase (3-hydroxyisobutyryl-CoA) (mitochondria) (EC 4.2.1.17), no gene assigned.
- H2O + Trans-2-Methylbut-2-enoyl-CoA ⇌ (S)-3-Hydroxy-2-methylbutyryl-CoA in the cytosol. 2 Methylprop 2 enoyl CoA  2 Methylbut 2 enoyl CoA (EC 4.2.1.17), encoded by WP_084069969.1 or WP_084070071.1.
- Nicotinamide adenine dinucleotide + (S)-3-Hydroxy-2-methylbutyryl-CoA ⇌ H+ + Nicotinamide adenine dinucleotide - reduced + 2-Methyl-3-acetoacetyl-CoA in the cytosol. 3 hydroxyacyl CoA dehydrogenase  2 Methylacetoacetyl CoA (EC 1.1.1.35), encoded by WP_084069811.1.
- Coenzyme A + 2-Methyl-3-acetoacetyl-CoA → Acetyl-CoA + Propanoyl-CoA in the cytosol. 2-Methylacetyl-CoA thiolase (EC 2.3.1.9), encoded by WP_084069812.1 or WP_084070930.1.
- (S)-3-Methyl-2-oxopentanoate + Coenzyme A + Nicotinamide adenine dinucleotide → CO2 + Nicotinamide adenine dinucleotide - reduced + 2-Methylbutanoyl-CoA in the cytosol. 2-oxoisovalerate dehydrogenase (acylating; 3-methyl-2-oxopentanoate) (EC 1.2.1.25), no gene assigned.

Subsystem: Valine, leucine and isoleucine degradation